A KEGG organism pathway
Organism: Acetobacter aceti (Prokaryotes > Bacteria > Alphaproteobacteria > Acetobacter)
Derived from the reference map by orthology, which does not show that the pathway is active here.

Reaction sequence 1 (genes listed for only part of it)
1. L-Glutamate => 4-Aminobutanoate. Reaction R00261. No gene is listed for this step.
2. 4-Aminobutanoate <=> Succinate semialdehyde. 4-Aminobutanoate + 2-Oxoglutarate <=> Succinate semialdehyde + L-Glutamate (R01648, EC 2.6.1.19). Catalysed by 4-aminobutyrate aminotransferase / (S)-3-amino-2-methylpropionate transaminase / 5-aminovalerate transaminase: A0U92_01500.
3. Succinate semialdehyde => Succinate. Succinate semialdehyde + NAD+ + H2O <=> Succinate + NADH + H+ (R00713, EC 1.2.1.16). Catalysed by succinate-semialdehyde dehydrogenase / glutarate-semialdehyde dehydrogenase: A0U92_05835, gabD (A0U92_01690), A0U92_00640. Alternatively: Succinate semialdehyde + NADP+ + H2O <=> Succinate + NADPH + H+ (R00714, EC 1.2.1.16, 1.2.1.79). Catalysed by succinate-semialdehyde dehydrogenase / glutarate-semialdehyde dehydrogenase: A0U92_05835, gabD, A0U92_00640.

Further reactions
L-Glutamate <=> Ammonia + 2-Oxoglutarate. L-Glutamate + NADP+ + H2O <=> 2-Oxoglutarate + Ammonia + NADPH + H+ (R00248, EC 1.4.1.13). Catalysed by glutamate synthase (NADPH) large chain: A0U92_03830; glutamate synthase (NADPH) small chain: A0U92_03825.
L-Glutamine + 2-Oxoglutarate => L-Glutamate. 2 L-Glutamate + NADP+ <=> L-Glutamine + 2-Oxoglutarate + NADPH + H+ (R00114, EC 1.4.1.13). Catalysed by glutamate synthase (NADPH) large chain: A0U92_03830; glutamate synthase (NADPH) small chain: A0U92_03825.
L-Glutamate => L-Glutamine. ATP + L-Glutamate + Ammonia <=> ADP + Orthophosphate + L-Glutamine (R00253, EC 6.3.1.2). Catalysed by glutamine synthetase: glnA (A0U92_11330).
L-Glutamine => Ammonia + L-Glutamate. L-Glutamine + H2O <=> L-Glutamate + Ammonia (R00256, EC 3.5.1.2, 6.3.5.5). Catalysed by carbamoyl-phosphate synthase large subunit: A0U92_10145; carbamoyl-phosphate synthase small subunit: A0U92_10135; phosphoribosylformylglycinamidine synthase subunit PurQ / glutaminase: A0U92_04105.
L-Glutamine => Carbamoyl phosphate. 2 ATP + L-Glutamine + HCO3- + H2O <=> 2 ADP + Orthophosphate + L-Glutamate + Carbamoyl phosphate (R00575, EC 6.3.5.5). Catalysed by carbamoyl-phosphate synthase large subunit: A0U92_10145; carbamoyl-phosphate synthase small subunit: A0U92_10135.
L-Glutamine => D-Glucosamine 6-phosphate. L-Glutamine + D-Fructose 6-phosphate <=> L-Glutamate + D-Glucosamine 6-phosphate (R00768, EC 2.6.1.16). Catalysed by glutamine---fructose-6-phosphate transaminase (isomerizing): A0U92_08580.
L-Glutamine => 5-Phosphoribosylamine. 5-Phosphoribosylamine + Diphosphate + L-Glutamate <=> L-Glutamine + 5-Phospho-alpha-D-ribose 1-diphosphate + H2O (R01072, EC 2.4.2.14). Catalysed by amidophosphoribosyltransferase: A0U92_00330.
(S)-1-Pyrroline-5-carboxylate <=> L-Glutamate. (S)-1-Pyrroline-5-carboxylate + NAD+ + 2 H2O <=> L-Glutamate + NADH + H+ (R00707, EC 1.2.1.88). Catalysed by RHH-type transcriptional regulator, proline utilization regulon repressor / proline dehydrogenase / delta 1-pyrroline-5-carboxylate dehydrogenase: putA (A0U92_03025).
(S)-1-Pyrroline-5-carboxylate <=> L-Glutamate. (S)-1-Pyrroline-5-carboxylate + NADP+ + 2 H2O <=> L-Glutamate + NADPH + H+ (R00708, EC 1.2.1.88). Catalysed by RHH-type transcriptional regulator, proline utilization regulon repressor / proline dehydrogenase / delta 1-pyrroline-5-carboxylate dehydrogenase: putA.
L-Aspartate <=> Oxaloacetate. L-Aspartate + 2-Oxoglutarate <=> Oxaloacetate + L-Glutamate (R00355, EC 2.6.1.1). Catalysed by aspartate aminotransferase: A0U92_09745, A0U92_09750.
L-Aspartate => Oxaloacetate. L-Aspartate + H2O + Oxygen <=> Oxaloacetate + Ammonia + Hydrogen peroxide (R00357, EC 1.4.3.16). Catalysed by L-aspartate oxidase: A0U92_08635.
L-Aspartate => L-Alanine. L-Aspartate <=> L-Alanine + CO2 (R00397, EC 4.1.1.12). Catalysed by aspartate 4-decarboxylase: A0U92_00615.
L-Aspartate => N6-(1,2-Dicarboxyethyl)-AMP. GTP + IMP + L-Aspartate <=> GDP + Orthophosphate + N6-(1,2-Dicarboxyethyl)-AMP (R01135, EC 6.3.4.4). Catalysed by adenylosuccinate synthase: A0U92_13790.
N6-(1,2-Dicarboxyethyl)-AMP => Fumarate. N6-(1,2-Dicarboxyethyl)-AMP <=> Fumarate + AMP (R01083, EC 4.3.2.2). Catalysed by adenylosuccinate lyase: A0U92_04080.
L-Aspartate => N-Carbamoyl-L-aspartate. Carbamoyl phosphate + L-Aspartate <=> Orthophosphate + N-Carbamoyl-L-aspartate (R01397, EC 2.1.3.2). Catalysed by aspartate carbamoyltransferase catalytic subunit: pyrB (A0U92_09345).
L-Aspartate => N-(L-Arginino)succinate. ATP + L-Citrulline + L-Aspartate <=> AMP + Diphosphate + N-(L-Arginino)succinate (R01954, EC 6.3.4.5). Catalysed by argininosuccinate synthase: A0U92_09995.
N-(L-Arginino)succinate => Fumarate. N-(L-Arginino)succinate <=> Fumarate + L-Arginine (R01086, EC 4.3.2.1). Catalysed by argininosuccinate lyase: A0U92_08320.

This pathway is Alanine, aspartate and glutamate metabolism - Acetobacter aceti.
KEGG pathway aace00250
Class: Metabolism > Amino acid metabolism
